A KEGG organism pathway
Organism: Thermospira aquatica (Prokaryotes > Bacteria > Spirochaetota > Thermospira)
Genes are placed on KEGG's reference pathway by orthology. The organism may not use every step.
Only part of this genome's gene assignments is listed here.

[Reaction sequence 1 (genes listed for only part of it)]
1. L-Valine <=> 3-Methyl-2-oxobutanoic acid. L-Valine + 2-Oxoglutarate <=> 3-Methyl-2-oxobutanoic acid + L-Glutamate (R01214, EC 2.6.1.42). Catalysed by branched-chain amino acid aminotransferase: ilvE (KDW03_12180).
2. 3-Methyl-2-oxobutanoic acid => 2-Dehydropantoate. 5,10-Methylenetetrahydrofolate + 3-Methyl-2-oxobutanoic acid + H2O <=> Tetrahydrofolate + 2-Dehydropantoate (R01226, EC 2.1.2.11). Catalysed by 3-methyl-2-oxobutanoate hydroxymethyltransferase: panB (KDW03_02520).
3. 2-Dehydropantoate <=> (R)-Pantoate. Reaction R02472.
4. New starting compound: L-Aspartate => beta-Alanine. L-Aspartate <=> beta-Alanine + CO2 (R00489, EC 4.1.1.11). Catalysed by aspartate 1-decarboxylase: KDW03_07620.
5. (R)-Pantoate + beta-Alanine => Pantothenate. ATP + (R)-Pantoate + beta-Alanine <=> AMP + Diphosphate + Pantothenate (R02473, EC 6.3.2.1). Catalysed by pantoate--beta-alanine ligase: panC (KDW03_07180).

[Further reactions]
* D-4'-Phosphopantothenate => (R)-4'-Phosphopantothenoyl-L-cysteine. CTP + D-4'-Phosphopantothenate + L-Cysteine <=> CMP + Diphosphate + (R)-4'-Phosphopantothenoyl-L-cysteine (R04231, EC 6.3.2.5). Catalysed by phosphopantothenoylcysteine decarboxylase / phosphopantothenate---cysteine ligase: coaBC (KDW03_11970).
* (R)-4'-Phosphopantothenoyl-L-cysteine => Pantetheine 4'-phosphate. (R)-4'-Phosphopantothenoyl-L-cysteine <=> Pantetheine 4'-phosphate + CO2 (R03269, EC 4.1.1.36). Catalysed by phosphopantothenoylcysteine decarboxylase / phosphopantothenate---cysteine ligase: coaBC.
* Pantetheine 4'-phosphate <=> Dephospho-CoA. ATP + Pantetheine 4'-phosphate <=> Diphosphate + Dephospho-CoA (R03035, EC 2.7.7.3). Catalysed by pantetheine-phosphate adenylyltransferase: coaD (KDW03_01235).
* Pyruvate => (S)-2-Acetolactate. (S)-2-Acetolactate + CO2 <=> 2 Pyruvate (R00226, EC 2.2.1.6). Catalysed by acetolactate synthase I/II/III large subunit: ilvB (KDW03_01415); acetolactate synthase I/III small subunit: ilvN (KDW03_01420).
* (S)-2-Acetolactate => (R)-2,3-Dihydroxy-3-methylbutanoate. (R)-2,3-Dihydroxy-3-methylbutanoate + NADP+ <=> (S)-2-Acetolactate + NADPH + H+ (R04439, EC 1.1.1.86). Catalysed by ketol-acid reductoisomerase: ilvC (KDW03_01425).
* (R)-2,3-Dihydroxy-3-methylbutanoate => 3-Methyl-2-oxobutanoic acid. (R)-2,3-Dihydroxy-3-methylbutanoate <=> 3-Methyl-2-oxobutanoic acid + H2O (R04441, EC 4.2.1.9). Catalysed by dihydroxy-acid dehydratase: ilvD (KDW03_00015).

Name of this pathway: Pantothenate and CoA biosynthesis - Thermospira aquatica
KEGG pathway taqu00770
Class: Metabolism > Metabolism of cofactors and vitamins

[Modules complete in this genome]
* Valine/isoleucine biosynthesis, pyruvate => valine / 2-oxobutanoate => isoleucine (M00019)
